Organism: Beta vulgaris subsp. vulgaris
Source: MapMan bin assignment (MapMan store resource 534)

Genes assigned to this bin (1):
- bv6_153520_poum

MapMan bin: Cell division > cell cycle organisation > metaphase to anaphase transition > Anaphase-Promoting Complex/Cyclosome (APC/C)-dependent ubiquitination > APC/C E3 ubiquitin protein ligase complex > catalytic core subcomplex > scaffold component APC2
Identifier: 13.2.4.1.1.3.1
Parent bin: Cell division > cell cycle organisation > metaphase to anaphase transition > Anaphase-Promoting Complex/Cyclosome (APC/C)-dependent ubiquitination > APC/C E3 ubiquitin protein ligase complex > catalytic core subcomplex
